L-proline degradation into L-glutamate in Legionella santicrucis

Class: Amino-acid degradation. Proteins placed by automatic annotation (unreviewed entries).

Sub-pathway: L-glutamate from L-proline
Step 2 of 2: L-glutamate gamma-semialdehyde dehydrogenase (EC 1.2.1.88); proline dehydrogenase (EC 1.5.5.2). Genes: putA (Lsan_2202, A0A0W0YRR5)
  L-glutamate 5-semialdehyde + NAD(+) + H2O = L-glutamate + NADH + 2 H(+) [RHEA:30235]
  L-proline + a quinone = (S)-1-pyrroline-5-carboxylate + a quinol + H(+) [RHEA:23784]
